Molybdopterin biosynthesis in Thermoplasmatales archaeon B DKE

Genome GCA_016806715.1 (Thermoplasmatota); 9 of 12 orthologous groups present.

- ModA, ABC-type molybdate transport system, periplasmic component (COG0725): Thermo_00291 (QRF74800.1, 345 aa)
- MoaA, GTP 3',8-cyclase MoaA (COG2896; EC 4.1.99.22): Thermo_01407 (QRF75899.1, 321 aa)
  GTP + AH2 + S-adenosyl-L-methionine = (8S)-3',8-cyclo-7,8-dihydroguanosine 5'-triphosphate + 5'-deoxyadenosine + L-methionine + A + H(+)
- MoaC, Molybdenum cofactor biosynthesis enzyme MoaC (COG0315; EC 4.6.1.17): Thermo_01400 (QRF75892.1, 150 aa)
  (8S)-3',8-cyclo-7,8-dihydroguanosine 5'-triphosphate = cyclic pyranopterin phosphate + diphosphate
- MoaE, Molybdopterin synthase catalytic subunit MoaE (COG0314; EC 2.8.1.12): Thermo_01408 (QRF75900.1, 153 aa)
  2 [molybdopterin-synthase sulfur-carrier protein]-C-terminal-Gly-aminoethanethioate + cyclic pyranopterin phosphate + H2O = molybdopterin + 2 [molybdopterin-synthase sulfur-carrier protein]-C-terminal Gly-Gly + 2 H(+)
- MoaD, Molybdopterin synthase sulfur carrier subunit MoaD (COG1977; EC 2.8.1.12): Thermo_01406 (QRF75898.1, 89 aa)
  2 [molybdopterin-synthase sulfur-carrier protein]-C-terminal-Gly-aminoethanethioate + cyclic pyranopterin phosphate + H2O = molybdopterin + 2 [molybdopterin-synthase sulfur-carrier protein]-C-terminal Gly-Gly + 2 H(+)
- MobA, Molybdopterin-guanine dinucleotide biosynthesis protein A (COG0746; EC 2.7.7.77): Thermo_01402 (QRF75894.1, 180 aa)
  Mo-molybdopterin + GTP + H(+) = Mo-molybdopterin guanine dinucleotide + diphosphate
- ThiF, Molybdopterin biosynthesis adenylyltransferase (COG0476; EC 2.7.7.80): Thermo_00132 (QRF74647.1, 469 aa), Thermo_01403 (QRF75895.1, 244 aa)
  [molybdopterin-synthase sulfur-carrier protein]-C-terminal Gly-Gly + ATP + H(+) = [molybdopterin-synthase sulfur-carrier protein]-C-terminal Gly-Gly-AMP + diphosphate
- MoeA, Molybdopterin Mo-transferase (COG0303; EC 2.10.1.1): Thermo_01404 (QRF75896.1, 606 aa), Thermo_01405 (QRF75897.1, 396 aa)
  adenylyl-molybdopterin + molybdate = Mo-molybdopterin + AMP + H(+)
- MoaB, Molybdopterin adenylyltransferase MoaB/MogA (COG0521; EC 2.7.7.75): Thermo_01401 (QRF75893.1, 159 aa)
  molybdopterin + ATP + H(+) = adenylyl-molybdopterin + diphosphate
Not found in this genome: ModB (COG4149), ModC (COG4148), MobB (COG1763)
